Phenylalanine, tyrosine and tryptophan biosynthesis in Bacteroides stercorirosoris (metagenomic species pangenome msp_1737)
Subsystem of Gut microbiome atlas model msp_1737, a genome-scale metabolic model of Bacteroides stercorirosoris (metagenomic species pangenome msp_1737). It holds 19 reactions.
The model file names no subsystems; reactions are grouped by the subsystem or pathway that their identifiers have in BiGG, VMH, KEGG or MetaCyc, so a group may be only a fragment of its pathway.

1. L-Serine hydro-lyase (adding indoleglycerol-phosphate) (rxn00474), EC 4.2.1.20
   L-Serine + indol → H2O + L-Tryptophan  (cytosol)

2. L-Arogenate hydro-lyase (decarboxylating) (rxn00490), EC 4.2.1.51, 4.2.1.91
   H+ + Pretyrosine → H2O + CO2 + L-Phenylalanine  (cytosol)

3. L-arogenate:NAD+ oxidoreductase (rxn00526), EC 1.3.1.43, 1.3.1.78, 1.3.1.79
   NADP + Pretyrosine → NADPH + CO2 + L-Tyrosine  (cytosol)

4. Phosphoenolpyruvate:D-erythrose-4-phosphate (rxn01332), EC 2.5.1.54, 4.1.2.15
   H2O + Phosphoenolpyruvate + D-Erythrose4-phosphate → Phosphate + H+ + DAHP  (cytosol)

5. 2-Dehydro-3-deoxy-D-arabino-heptonate 7-phosphate phosphate-lyase (rxn02212), EC 4.2.3.4, 4.6.1.3
   DAHP → Phosphate + H+ + 5-Dehydroquinate  (cytosol)

6. 3-Dehydroquinate hydro-lyase (rxn02213), EC 4.2.1.10
   5-Dehydroquinate → H2O + 3-Dehydroshikimate  (cytosol)

7. Shikimate:NADP+ 5-oxidoreductase (rxn01740), EC 1.1.1.25, 1.1.1.282
   NADP + Shikimate ⇌ NADPH + H+ + 3-Dehydroshikimate  (cytosol)

8. (1S,2R)-1-C-(indol-3-yl)glycerol 3-phosphate (rxn01682), EC 4.1.2.8, 4.2.1.20
   Glyceraldehyde3-phosphate + indol → Indoleglycerol phosphate  (cytosol)

9. ATP:shikimate 3-phosphotransferase (rxn01739), EC 2.7.1.71
   ATP + Shikimate → ADP + 3-phosphoshikimate  (cytosol)

10. Phosphoenolpyruvate:3-phosphoshikimate (rxn02476), EC 2.5.1.19
   Phosphoenolpyruvate + 3-phosphoshikimate ⇌ Phosphate + H+ + 5-O--1-Carboxyvinyl-3-phosphoshikimate  (cytosol)

11. 5-O-(1-Carboxyvinyl)-3-phosphoshikimate phosphate-lyase (rxn01255), EC 4.2.3.5
   5-O--1-Carboxyvinyl-3-phosphoshikimate → Phosphate + H+ + Chorismate  (cytosol)

12. Chorismate pyruvate-lyase (amino-accepting) (rxn00726), EC 4.1.3.27
   NH3 + Chorismate → H2O + Pyruvate + H+ + Anthranilate  (cytosol)

13. N-(5-Phospho-D-ribosyl)anthranilate:pyrophosphate (rxn00791), EC 2.4.2.18
   Anthranilate + PRPP → PPi + N-5-phosphoribosyl-anthranilate  (cytosol)

14. N-(5-Phospho-beta-D-ribosyl)anthranilate ketol-isomerase (rxn02508), EC 5.3.1.24
   N-5-phosphoribosyl-anthranilate ⇌ 1-(2-carboxyphenylamino)-1-deoxyribulose 5-phosphate  (cytosol)

15. 1-(2-Carboxyphenylamino)-1-deoxy-D-ribulose-5-phosphate (rxn02507), EC 4.1.1.48
   H+ + 1-(2-carboxyphenylamino)-1-deoxyribulose 5-phosphate → H2O + CO2 + Indoleglycerol phosphate  (cytosol)

16. Chorismate pyruvate-lyase (amino-accepting) (rxn00727), EC 4.1.3.27
   L-Glutamine + Chorismate → Pyruvate + L-Glutamate + H+ + Anthranilate  (cytosol)

17. Chorismate pyruvatemutase (rxn01256), EC 5.4.99.5
   Chorismate → Prephenate  (cytosol)

18. Prephenate hydro-lyase (decarboxylating) (rxn01000), EC 4.2.1.51, 4.2.1.91
   H+ + Prephenate → H2O + CO2 + Phenylpyruvate  (cytosol)

19. Prephenate:NAD+ oxidoreductase(decarboxylating) (rxn01268), EC 1.3.1.12, 1.3.1.43, 1.3.1.52
   NAD + Prephenate → NADH + CO2 + p-hydroxyphenylpyruvate  (cytosol)